Organism: Mus musculus (translated from human by orthology)
Evidence: text mining, prediction, high-throughput screens or automatic expansion of pathway diagrams; not curated as such by hand

Text-mined or predicted regulation:
1. Transcription factors without a cited paper, each regulates transcription of [this gene product]: E2f4, Foxa1, Gata3, Hnf4a, Stat1, Tfap2c [PAZAR, DoRothEA confidence D]; Hmgn3 [ReMap, DoRothEA confidence D]

Target: Fuom
Identifier: Q8R2K1
Protein name: Fucose mutarotase